Gluconeogenesis in Micromonospora marina

Class: Carbohydrate biosynthesis. Proteins placed by automatic annotation (unreviewed entries).

Member: phosphoenolpyruvate carboxykinase (GTP) (EC 4.1.1.32). Genes: pckG (GA0070215_11462, A0A1C4Z333)
  oxaloacetate + GTP = phosphoenolpyruvate + GDP + CO2 [RHEA:10388]
Member: fructose-bisphosphatase (EC 3.1.3.11). Genes: GA0070215_11446 (A0A1C4Z2G9)
  beta-D-fructose 1,6-bisphosphate + H2O = beta-D-fructose 6-phosphate + phosphate [RHEA:11064]
Member: glucose-6-phosphate isomerase (EC 5.3.1.9). Genes: pgi (GA0070215_103280, A0A1C4VN40)
  alpha-D-glucose 6-phosphate = beta-D-fructose 6-phosphate [RHEA:11816]
Member: triose-phosphate isomerase (EC 5.3.1.1). Genes: tpiA (GA0070215_117128, A0A1C4ZHU9)
  D-glyceraldehyde 3-phosphate = dihydroxyacetone phosphate [RHEA:18585]
